IMP biosynthesis via salvage pathway in Salinicoccus hispanicus

Class: Purine metabolism. Proteins placed by automatic annotation (unreviewed entries).

Sub-pathway: IMP from hypoxanthine
Step 1 of 1: hypoxanthine phosphoribosyltransferase (EC 2.4.2.8). Genes: hpt (GQ671_09660, A0A6N8U0C7)
  IMP + diphosphate = hypoxanthine + 5-phospho-alpha-D-ribose 1-diphosphate [RHEA:17973]
  GMP + diphosphate = guanine + 5-phospho-alpha-D-ribose 1-diphosphate [RHEA:25424]
